GMP biosynthesis in Grimontia celer

Class: Purine metabolism. Proteins placed by automatic annotation (unreviewed entries).

Sub-pathway: GMP from XMP (L-Gln route)
Step 1 of 1: GMP synthase (glutamine-hydrolyzing) (EC 6.3.5.2). Genes: guaA_1 (GCE9029_00116, A0A128ESV9)
  XMP + L-glutamine + ATP + H2O = GMP + L-glutamate + AMP + diphosphate + 2 H(+) [RHEA:11680]
